Gut microbiome atlas model msp_0067: Reactions with no subsystem (part 2 of 3)
Organism: Prevotella sp. 109 & CAG:255 (metagenomic species pangenome msp_0067)
482 reactions.

- strcoa + 1-octadecanoyl-sn-glycerol 3-phosphate → CoA + 1,2-dioctadecanoyl-sn-glycerol 3-phosphate in the cytosol. stearoyl-1-acylglycerol-3-phosphate O-acyltransferase (EC 2.3.1.51), no gene assigned.
- Glycerol-3-phosphate + Palmitoyl-CoA → CoA + 1-hexadecanoyl-sn-glycerol 3-phosphate in the cytosol. palmitoyl-glycerol-3-phosphate O-acyltransferase (EC 2.3.1.15), no gene assigned.
- Glycerol-3-phosphate + Myristoyl-CoA → CoA + 1-tetradecanoyl-sn-glycerol 3-phosphate in the cytosol. myristoyl-glycerol-3-phosphate O-acyltransferase (EC 2.3.1.15), no gene assigned.
- Glycerol-3-phosphate + fa11coa → CoA + 1-isoheptadecanoyl-sn-glycerol 3-phosphate in the cytosol. isoheptadecanoyl-glycerol-3-phosphate O-acyltransferase (EC 2.3.1.15), no gene assigned.
- fa11coa + 1-isoheptadecanoyl-sn-glycerol 3-phosphate → CoA + 1,2-diisoheptadecanoyl-sn-glycerol 3-phosphate in the cytosol. isoheptadecanoyl-1-acylglycerol-3-phosphate O-acyltransferase (EC 2.3.1.51), no gene assigned.
- H2O + 1,2-diisoheptadecanoyl-sn-glycerol 3-phosphate → Phosphate + H+ + 1,2-Diisoheptadecanoyl-sn-glycerol in the cytosol. isoheptadecanoyl-phosphatidic acid phosphatase (EC 3.1.3.4), no gene assigned.
- ATP + 1,2-Diisoheptadecanoyl-sn-glycerol → ADP + 1,2-diisoheptadecanoyl-sn-glycerol 3-phosphate in the cytosol. isoheptadecanoyl-Diacylglycerol kinase (EC 2.7.1.107), no gene assigned.
- Glycerol-3-phosphate + fa12coa → CoA + 1-anteisoheptadecanoyl-sn-glycerol 3-phosphate in the cytosol. anteisoheptadecanoyl-glycerol-3-phosphate O-acyltransferase (EC 2.3.1.15), no gene assigned.
- fa12coa + 1-anteisoheptadecanoyl-sn-glycerol 3-phosphate → CoA + 1,2-dianteisoheptadecanoyl-sn-glycerol 3-phosphate in the cytosol. anteisoheptadecanoyl-1-acylglycerol-3-phosphate O-acyltransferase (EC 2.3.1.51), no gene assigned.
- H2O + 1,2-dianteisoheptadecanoyl-sn-glycerol 3-phosphate → Phosphate + H+ + 1,2-Dianteisoheptadecanoyl-sn-glycerol in the cytosol. anteisoheptadecanoyl-phosphatidic acid phosphatase (EC 3.1.3.4), no gene assigned.
- ATP + 1,2-Dianteisoheptadecanoyl-sn-glycerol → ADP + 1,2-dianteisoheptadecanoyl-sn-glycerol 3-phosphate in the cytosol. anteisoheptadecanoyl-Diacylglycerol kinase (EC 2.7.1.107), no gene assigned.
- Glycerol-3-phosphate + fa1coa → CoA + 1-isotetradecanoyl-sn-glycerol 3-phosphate in the cytosol. isotetradecanoyl-glycerol-3-phosphate O-acyltransferase (EC 2.3.1.15), no gene assigned.
- fa1coa + 1-isotetradecanoyl-sn-glycerol 3-phosphate → CoA + 1,2-diisotetradecanoyl-sn-glycerol 3-phosphate in the cytosol. isotetradecanoyl-1-acylglycerol-3-phosphate O-acyltransferase (EC 2.3.1.51), no gene assigned.
- H2O + 1,2-diisotetradecanoyl-sn-glycerol 3-phosphate → Phosphate + H+ + 1,2-Diisotetradecanoyl-sn-glycerol in the cytosol. isotetradecanoyl-phosphatidic acid phosphatase (EC 3.1.3.4), no gene assigned.
- ATP + 1,2-Diisotetradecanoyl-sn-glycerol → ADP + 1,2-diisotetradecanoyl-sn-glycerol 3-phosphate in the cytosol. isotetradecanoyl-Diacylglycerol kinase (EC 2.7.1.107), no gene assigned.
- Glycerol-3-phosphate + fa3coa → CoA + 1-isopentadecanoyl-sn-glycerol 3-phosphate in the cytosol. isopentadecanoyl-glycerol-3-phosphate O-acyltransferase (EC 2.3.1.15), no gene assigned.
- fa3coa + 1-isopentadecanoyl-sn-glycerol 3-phosphate → CoA + 1,2-diisopentadecanoyl-sn-glycerol 3-phosphate in the cytosol. isopentadecanoyl-1-acylglycerol-3-phosphate O-acyltransferase (EC 2.3.1.51), no gene assigned.
- H2O + 1,2-diisopentadecanoyl-sn-glycerol 3-phosphate → Phosphate + H+ + 1,2-Diisopentadecanoyl-sn-glycerol in the cytosol. isopentadecanoyl-phosphatidic acid phosphatase (EC 3.1.3.4), no gene assigned.
- ATP + 1,2-Diisopentadecanoyl-sn-glycerol → ADP + 1,2-diisopentadecanoyl-sn-glycerol 3-phosphate in the cytosol. isopentadecanoyl-Diacylglycerol kinase (EC 2.7.1.107), no gene assigned.
- Glycerol-3-phosphate + fa4coa → CoA + 1-anteisopentadecanoyl-sn-glycerol 3-phosphate in the cytosol. anteisopentadecanoyl-glycerol-3-phosphate O-acyltransferase (EC 2.3.1.15), no gene assigned.
- fa4coa + 1-anteisopentadecanoyl-sn-glycerol 3-phosphate → CoA + 1,2-dianteisopentadecanoyl-sn-glycerol 3-phosphate in the cytosol. anteisopentadecanoyl-1-acylglycerol-3-phosphate O-acyltransferase (EC 2.3.1.51), no gene assigned.
- H2O + 1,2-dianteisopentadecanoyl-sn-glycerol 3-phosphate → Phosphate + H+ + 1,2-Dianteisopentadecanoyl-sn-glycerol in the cytosol. anteisopentadecanoyl-phosphatidic acid phosphatase (EC 3.1.3.4), no gene assigned.
- ATP + 1,2-Dianteisopentadecanoyl-sn-glycerol → ADP + 1,2-dianteisopentadecanoyl-sn-glycerol 3-phosphate in the cytosol. anteisopentadecanoyl-Diacylglycerol kinase (EC 2.7.1.107), no gene assigned.
- Glycerol-3-phosphate + fa6coa → CoA + 1-isohexadecanoyl-sn-glycerol 3-phosphate in the cytosol. isohexadecanoyl-glycerol-3-phosphate O-acyltransferase (EC 2.3.1.15), no gene assigned.
- fa6coa + 1-isohexadecanoyl-sn-glycerol 3-phosphate → CoA + 1,2-diisohexadecanoyl-sn-glycerol 3-phosphate in the cytosol. isohexadecanoyl-1-acylglycerol-3-phosphate O-acyltransferase (EC 2.3.1.51), no gene assigned.
- H2O + 1,2-diisohexadecanoyl-sn-glycerol 3-phosphate → Phosphate + H+ + 1,2-Diisohexadecanoyl-sn-glycerol in the cytosol. isohexadecanoyl-phosphatidic acid phosphatase (EC 3.1.3.4), no gene assigned.
- ATP + 1,2-Diisohexadecanoyl-sn-glycerol → ADP + 1,2-diisohexadecanoyl-sn-glycerol 3-phosphate in the cytosol. isohexadecanoyl-Diacylglycerol kinase (EC 2.7.1.107), no gene assigned.
- H2O + Glycerone-phosphate → Phosphate + H+ + Glycerone in the cytosol. Glycerone phosphate phosphohydrolase (alkaline optimum) (EC 3.1.3.1), no gene assigned.
- H2O + sn-glycero-3-Phospho-1-inositol → Glycerol-3-phosphate + L-Inositol in the cytosol. sn-Glycero-3-phospho-1-inositol glycerophosphohydrolase (EC 3.1.4.44, 3.1.4.46), no gene assigned.
- H2O + Arylsulfate → Sulfate + H+ + Phenol in the cytosol. Phenol sulfate sulfohydrolase (EC 3.1.6.1), no gene assigned.
- H2O + ATP + GTP + Sulfate → Phosphate + PPi + GDP + APS in the cytosol. Sulfate adenyltransferase (EC 2.7.7.4), no gene assigned.
- APS + trdrd → AMP + Sulfite + trdox in the cytosol. APSPTi (EC 1.8.4.10), no gene assigned.
- H2O + S-Ribosylhomocysteine → D-Ribose + Homocysteine in the cytosol. S-(5-deoxy-D-ribos-5-yl)-L-homocysteine homocysteine-lyase (EC 4.4.1.21), no gene assigned.
- H2O + Nebularine ⇌ D-Ribose + Purine in the cytosol. N-D-ribosylpurine ribohydrolase (EC 3.2.2.1), no gene assigned.
- Phosphate + H+ + Nebularine ⇌ Purine + Ribose 1-phosphate in the cytosol. Purine nucleoside:orthophosphate ribosyltransferase (EC 2.4.2.1), no gene assigned.
- Phosphate + N-D-Ribosylpyrimidine ⇌ Pyrimidine + Ribose 1-phosphate in the cytosol. Pyrimidine-nucleoside:orthophosphate alpha-D-ribosyltransferase (EC 2.4.2.2), no gene assigned.
- H2O + alpha-D-Glucuronoside → Alcohol + Glucuronate in the cytosol. alpha-D-Glucosiduronate glucuronohydrolase (EC 3.2.1.139), no gene assigned.
- 2 H2O + 6 H+ + Bilirubin-bisglucuronoside + Donor ⇌ 2 Glucuronate + D-Urobilinogen + Oxidized donor in the cytosol. Bilirubin beta-diglucuronide glucuronosohydrolase (EC 1.-.-.-, 3.2.1.31), no gene assigned.
- H2O + Lactose-6-phosphate → Phosphate + H+ + LACT in the cytosol. Lactose 6-phosphate galactohydrolase (EC 3.2.1.23), no gene assigned.
- H2O + LACT → D-Glucose + Galactose in the cytosol. Lactose galactohydrolase (EC 3.2.1.108, 3.2.1.23), no gene assigned.
- D-Glucose ⇌ D-Fructose in the cytosol. xylose isomerase (EC 5.3.1.5), no gene assigned.
- ATP + D-Fructose → ADP + D-fructose-6-phosphate in the cytosol. ATP:D-fructose 6-phosphotransferase (EC 2.7.1.1, 2.7.1.4), no gene assigned.
- Maltose + Maltohexaose ⇌ D-Glucose + Maltoheptaose in the cytosol. Amylomaltase (maltohexaose) (EC 2.4.1.25), no gene assigned.
- ATP + D-Glucose → ADP + beta-D-Glucose 6-phosphate in the cytosol. Glucokinase (EC 2.7.1.2), no gene assigned.
- H2O + alpha-Methyl-D-glucoside ⇌ D-Glucose + Methanol in the cytosol. beta-glucosidase (methyl-alpha-D-glucoside) (EC 3.2.1.21), no gene assigned.
- H2O + beta-Methylglucoside ⇌ D-Glucose + Methanol in the cytosol. beta-glucosidase (EC 3.2.1.21), no gene assigned.
- H2O + Protein glutamate methyl ester ⇌ H+ + Methanol + Protein glutamate in the cytosol. Protein-L-glutamate-O4-methyl-ester acylhydrolase (EC 3.1.1.61), no gene assigned.
- S-Adenosyl-L-methionine + Protein glutamate → S-Adenosyl-homocysteine + Protein glutamate methyl ester in the cytosol. S-Adenosyl-L-methionine:protein-L-glutamate O-methyltransferase (EC 2.1.1.80), no gene assigned.
- 2 S-Adenosyl-L-methionine + UroporphyrinogenIII ⇌ 2 S-Adenosyl-homocysteine + 4 H+ + Sirohydrochlorin in the cytosol. uroporphyrinogen methyltransferase (EC 2.1.1.107), no gene assigned.
- Fe2+ + Sirohydrochlorin ⇌ 2 H+ + Siroheme in the cytosol. sirohydrochlorin ferrochelatase, no gene assigned.
- beta D-Galactose ⇌ Galactose in the cytosol. aldose-1-epimerase (EC 5.1.3.3), no gene assigned.
- H2O + Brachiose → 2 D-Glucose in the cytosol. Isomaltose 6-alpha-D-glucanohydrolase (EC 3.2.1.10), no gene assigned.
- H2O + N-Acetyl-O-acetylneuraminate → Acetate + H+ + Neu5Ac in the cytosol. N-Acyl-O-acetylneuraminate O-acetylesterase (EC 3.1.1.53), no gene assigned.
- H2O + N-Sulfo-D-glucosamine → Sulfate + GLUM in the cytosol. N-Sulfo-D-glucosamine sulfohydrolase (EC 3.10.1.1), no gene assigned.
- H2O + Pyrimidine 5'-nucleotide → 3 H+ + ribose-5-phosphate + Pyrimidine in the cytosol. Pyrimidine-5'-nucleotide phosphoribo(deoxyribo)hydrolase (EC 3.2.2.10), no gene assigned.
- ATP + Streptomycin → PPi + 3''-Adenylylstreptomycin in the cytosol. ATP:streptomycin 3''-adenylyltransferase (EC 2.7.7.47), no gene assigned.
- NADPH + H+ + 5-Dehydroshikimate → NADP + Shikimate in the cytosol. Shikimate:NADP+ 5-oxidoreductase (EC 1.1.1.25), no gene assigned.
- H2O + L-Arabinono-1,5-lactone → H+ + L-Arabinonate in the cytosol. L-Arabinono-1,5-lactone lactonohydrolase (EC 3.1.1.17), no gene assigned.
- NADH + H+ + Cyclopentanone → NAD + Cyclopentanol in the cytosol. Cyclopentanol:NAD+ oxidoreductase (EC 1.1.1.163), no gene assigned.
- H2O + NAD + 2-Propyn-1-al → NADH + 2 H+ + Propynoate in the cytosol. 2-Propyn-1-al:NAD+ oxidoreductase (EC 1.2.1.3), no gene assigned.
- dTDPglucose ⇌ dTDP-galactose in the cytosol. dTDPglucose 4-epimerase (EC 5.1.3.2), no gene assigned.
- 2-Oxo-3-hydroxyisovalerate → ALCTT in the cytosol. 2-Acetolactate methylmutase (EC 5.4.99.3, 1.1.1.86), no gene assigned.
- H2O + 3'-Ribonucleotide → Phosphate + H+ + Ribonucleoside in the cytosol. 3'-Ribonucleotide phosphohydrolase (EC 3.1.3.6), no gene assigned.
- (2R,3S)-2,3-Dimethylmalate ⇌ H2O + Dimethylmaleic acid in the cytosol. (2R,3S)-2,3-dimethylmalate hydro-lyase (dimethylmaleate-forming) (EC 4.2.1.85), no gene assigned.
- NADPH + H+ + Palmitoylglycerone phosphate → NADP + 1-Palmitoylglycerol 3-phosphate in the cytosol. 1-Palmitoylglycerol-3-phosphate:NADP+ oxidoreductase (EC 1.1.1.101), no gene assigned.
- H2O + 2',3'-Cyclic nucleotide → Nucleoside 3'-phosphate in the cytosol. Nucleoside-2',3'-cyclic-phosphate 3'-nucleotidohydrolase (EC 3.1.4.16), no gene assigned.
- 4 NADPH + 2 H+ + Selenite → 3 H2O + 4 NADP + Selenide in the cytosol. Hydrogen selenide:NADP+ oxidoreductase (EC 1.8.1.2), no gene assigned.
- H2O + Galactosylglycerol → Glycerol + Galactose in the cytosol. Galactosylglycerol galactohydrolase (EC 3.2.1.23), no gene assigned.
- NAD + (S,S)-2,3-Butanediol ⇌ NADH + H+ + (S)-Acetoin in the cytosol. (S,S)-Butane-2,3-diol:NAD+ oxidoreductase (EC 1.1.1.76), no gene assigned.
- H2O + Digalactosylceramide → Galactose + Cerebroside in the cytosol. Digalactosylceramide galactohydrolase (EC 3.2.1.22), no gene assigned.
- H+ + L-Glutaminyl-peptide → NH3 + 5-Oxoprolyl-peptide in the cytosol. L-Glutaminyl-peptide gamma-gluramyltransferase (cyclizing) (EC 2.3.2.5), no gene assigned.
- H2O + N-Acetylmuramoyl-Ala ⇌ L-Alanine + N-Acetyl-D-muramoate in the cytosol. N-Acetylmuramoyl-Ala amidohydrolase (EC 3.5.1.28), no gene assigned.
- L-Alanine + GSH ⇌ Cys-Gly + 5-L-Glutamyl-L-alanine in the cytosol. g-glutamyltransferase (EC 2.3.2.2), no gene assigned.
- H2O + N-Acetylmuramoyl-Ala ⇌ L-Alanine + N-Acetylmuramate in the cytosol. N-Acetylmuramoyl-Ala amidohydrolase (EC 3.5.1.28), no gene assigned.
- Succinylbenzoyl-CoA → CoA + 1-4-Dihydroxy-2-naphthoate in the cytosol. O-Succinylbenzoyl-CoA 1,4-dihydroxy-2-naphthoate-lyase (EC 4.1.3.36), no gene assigned.
- H2O + Globoside → N-Acetyl-D-chondrosamine + Trihexosylceramide in the cytosol. Trihexosylceramide N-acetylhexosaminohydrolase (EC 3.2.1.52), no gene assigned.
- 3-Phospho-D-erythronate ⇌ H2O + Phosphoenol-4-deoxy-3-tetrulosonate in the cytosol. 3-Phospho-D-erythronate hydro-lyase (EC 4.2.1.11), no gene assigned.
- NADH + H+ + Androstanolone → NAD + Androstan-3alpha,17beta-diol in the cytosol. Androstan-3alpha,17beta-diol:NAD+ oxidoreductase (EC 1.1.1.53), no gene assigned.
- UDP-galactose + N-Acetyllactosamine ⇌ UDP + alpha-D-Galactosyl-1,3-beta-D-galactosyl-1,4-N-acetyl-D-glucosamine in the cytosol. UDPgalactose:beta-D-galactosyl-1,4-N-acetyl-D-glucosamine (EC 2.4.1.87), no gene assigned.
- UDP-galactose + beta-D-Galactosyl-beta-1,4-N-acetyl-D-glucosaminylglycopeptide ⇌ UDP + alpha-D-Galactosyl-1,3-D-galactosylbeta-1,4-N-acetyglucosaminyl- glycopeptide in the cytosol. UDPgalactose:beta-D-galactosyl-beta-1,4-N-acetyl-D-glucosaminyl- (EC 2.4.1.87), no gene assigned.
- H2O + ATP + Selenomethionine ⇌ Phosphate + PPi + Se-Adenosylselenomethionine in the cytosol. ATP:L-methione S-adenosyltransferase (EC 2.5.1.6), no gene assigned.
- NADPH + H+ + GDP-4-oxo-L-rhamnose → NADP + GDP-L-rhamnose in the cytosol. dTDP-6-deoxy-L-mannose:NADP+ 4-oxidoreductase (EC 1.1.1.133), no gene assigned.
- NAD + 5beta-Cholestane-3alpha,7alpha,26-triol ⇌ NADH + H+ + 3alpha,7alpha-Dihydroxy-5beta-cholestan-26-al in the cytosol. rxn03282 (EC 1.1.1.1), no gene assigned.
- H2O + NAD + 3alpha,7alpha-Dihydroxy-5beta-cholestan-26-al → NADH + 2 H+ + 3alpha,7alpha-Dihydroxy-5beta-cholestanate in the cytosol. 3alpha,7alpha-Dihydroxy-5beta-cholestan-26-al:NAD+ oxidoreductase (EC 1.2.1.3), no gene assigned.
- H2O + Selenocystathionine ⇌ NH3 + 2-Oxobutyrate + Selenocysteine in the cytosol. Selenocystathionine Lysteine-lyase (deaminating) (EC 4.4.1.1), no gene assigned.
- 2 H2O + 4 H+ + Bilirubin-bisglucuronoside → 2 Glucuronate + D-Urobilinogen in the cytosol. Bilirubin beta-diglucuronide glucuronosohydrolase (EC 3.2.1.31), no gene assigned.
- ATP + NH3 + Undecaprenyl-diphospho-N-acetylmuramoyl--N-acetylglucosamine-L-ala-D-glu-meso-2-6-diaminopimeloyl-D-ala-D-ala → ADP + Phosphate + H+ + Undecaprenyl-diphospho-N-acetylmuramoyl-(N-acetylglucosamine)-L-alanyl-D-glutaminyl-meso-2,6-diaminopimeloyl-D-alanyl-D-alanine in the cytosol. Undecaprenyl-diphospho-N-acetylmuramoyl-(N-acetylglucosamine)- (EC 6.3.1.2), no gene assigned.
- H2O + GA1 → Galactose + GA2 in the cytosol. Gal-beta1->3GalNAc-beta1->4Gal-beta1->4Glc-beta1->1'Cer (EC 3.2.1.23), no gene assigned.
- H2O + GA2 → N-Acetyl-D-chondrosamine + LacCer in the cytosol. beta-D-Galactosyl-1,4-beta-D-glucosylceramide (EC 3.2.1.52), no gene assigned.
- H2O + GQ1 → Neu5Ac + GT1b in the cytosol. Acylneuraminyl hydrolase (EC 3.2.1.18), no gene assigned.
- H2O + GT1b → Neu5Ac + GD1b in the cytosol. rxn03467 (EC 3.2.1.18), no gene assigned.
- trans-3-Chloro-2-propene-1-ol → 2 H+ + 3-Chloroallyl aldehyde in the cytosol. rxn03548 (EC 1.1.1.1), no gene assigned.
- H2O + 3-Chloroallyl aldehyde → 3 H+ + cis-3-Chloroacrylic acid in the cytosol. ADPglucose:sn-glycerol-3-phosphate 2-beta-D-glucosyltransferase (EC 1.2.1.3), no gene assigned.
- cis-3-Chloro-2-propene-1-ol → 2 H+ + 3-Chloroallyl aldehyde in the cytosol. rxn03549 (EC 1.1.1.1), no gene assigned.
- H2O + 2-Hydroxy-5-methyl-cis,cis-muconic semialdehyde → Formate + H+ + 2-Oxohex-trans-4-enoate in the cytosol. 2-Hydroxy-5-methyl-cis,cis-muconic semialdehyde formylhydrolase (EC 3.7.1.9), no gene assigned.
- H2O + Formyl-L-methionyl peptide ⇌ Formate + H+ + Methionyl peptide in the cytosol. Formyl-L-methionyl peptide amidohydrolase (EC 3.5.1.88), no gene assigned.
- Isopentenyldiphosphate + all-trans-Hexaprenyl diphosphate → PPi + all-trans-Heptaprenyl diphosphate in the cytosol. trans-hexaprenyltranstransferase (EC 2.5.1.30), no gene assigned.
- Isopentenyldiphosphate + all-trans-Heptaprenyl diphosphate → PPi + Farnesylfarnesylgeraniol in the cytosol. rxn12008 (EC 2.5.1.-), no gene assigned.
- Isopentenyldiphosphate + Farnesylfarnesylgeraniol → PPi + Solanesyl diphosphate in the cytosol. (E)-octaprenyl-diphosphate:isopentenyl-diphosphate (EC 2.5.1.11), no gene assigned.
- Isopentenyldiphosphate + Solanesyl diphosphate → PPi + all trans Decaprenyl diphosphate in the cytosol. (E)-nonaprenyl-diphosphate:isopentenyl-diphosphatenonaprenyltranstransferase (EC 2.5.1.-), no gene assigned.
- Isopentenyldiphosphate + all trans Decaprenyl diphosphate → PPi + Bactoprenyl diphosphate in the cytosol. di-trans,poly-cis-decaprenyl-diphosphate:isopentenyl-diphosphate (EC 2.5.1.31), no gene assigned.
- Undecaprenyl-diphospho-N-acetylmuramoyl--N-acetylglucosamine-L-ala-D-glu-meso-2-6-diaminopimeloyl-D-ala-D-ala + two linked disacharide pentapeptide murein units (uncrosslinked, middle of chain) ⇌ Bactoprenyl diphosphate + three linked disacharide pentapeptide murein units (uncrosslinked, middle of chain) in the cytosol. murein polymerizing transglycosylase 2 (three linked units), no gene assigned.
- three linked disacharide pentapeptide murein units (uncrosslinked, middle of chain) ⇌ 2 D-Alanine + three disacharide linked murein units (pentapeptide crosslinked tetrapeptide (A2pm->D-ala) tetrapeptide corsslinked tetrapeptide (A2pm->D-ala)) (middle of chain) in the cytosol. murein crosslinking transpeptidase 1A:(A2pm->D-ala) (periplasm), no gene assigned.
- H2O + two disacharide linked murein units, pentapeptide crosslinked tetrapeptide (A2pm->D-ala) (middle of chain) ⇌ D-Alanine + two disacharide linked murein units, tetrapeptide corsslinked tetrapeptide (A2pm->D-ala) (middle of chain) in the cytosol. murein D,D-carboxypeptidase (murein5px4p) (periplasm) (EC 3.4.16.4), no gene assigned.
- H2O + three disacharide linked murein units (pentapeptide crosslinked tetrapeptide (A2pm->D-ala) tetrapeptide corsslinked tetrapeptide (A2pm->D-ala)) (middle of chain) ⇌ D-Alanine + three disacharide linked murein units (tetrapeptide crosslinked tetrapeptide (A2pm->D-ala) & tetrapeptide corsslinked tetrapeptide (A2pm->D-ala)) (middle of chain) in the cytosol. murein D,D-carboxypeptidase (murein5px4px4p) (periplasm) (EC 3.4.16.4), no gene assigned.
- H2O + two linked disacharide pentapeptide murein units (uncrosslinked, middle of chain) ⇌ D-Alanine + two linked disacharide pentapeptide and tetrapeptide murein units (uncrosslinked, middle of chain) in the cytosol. murein D,D-carboxypeptidase (murein5p5p) (periplasm) (EC 3.4.16.4), no gene assigned.
- H2O + two linked disacharide pentapeptide and tetrapeptide murein units (uncrosslinked, middle of chain) ⇌ D-Alanine + two linked disacharide tetrapeptide murein units (uncrosslinked, middle of chain) in the cytosol. murein D,D-carboxypeptidase (murein5p4p) (periplasm) (EC 3.4.16.4), no gene assigned.
- H2O + two linked disacharide pentapeptide and tripeptide murein units (uncrosslinked, middle of chain) ⇌ D-Alanine + two linked disacharide tetrapeptide and tripeptide murein units (uncrosslinked, middle of chain) in the cytosol. murein D,D-carboxypeptidase (murein5p3p) (periplasm) (EC 3.4.16.4), no gene assigned.
- H2O + two linked disacharide tetrapeptide murein units (uncrosslinked, middle of chain) ⇌ D-Alanine + two linked disacharide tetrapeptide and tripeptide murein units (uncrosslinked, middle of chain) in the cytosol. murein L,D-carboxypeptidase (murein4p4p) (periplasm) (EC 3.4.17.13), no gene assigned.
- H2O + two linked disacharide tetrapeptide and tripeptide murein units (uncrosslinked, middle of chain) ⇌ D-Alanine + two linked disacharide tripeptide murein units (uncrosslinked, middle of chain) in the cytosol. murein L,D-carboxypeptidase (murein4p3p) (periplasm) (EC 3.4.17.13), no gene assigned.
- H2O + two disacharide linked murein units, pentapeptide crosslinked tetrapeptide (A2pm->D-ala) (middle of chain) ⇌ two linked disacharide pentapeptide and tetrapeptide murein units (uncrosslinked, middle of chain) in the cytosol. murein D,D-endopeptidase (murein5px4p) (periplasm), no gene assigned.
- NADPH + H+ + 2-Aminomalonate semialdehyde → NADP + L-Serine in the cytosol. L-serine:NADP+ 3-oxidoreductase (EC 1.1.1.276), no gene assigned.
- L-Serine + CDP-diacylglycerol → CMP + phosphatidylserine (Ecoli) in the cytosol. Phosphatidylserine syntase (Ecoli) (EC 2.7.8.8), no gene assigned.
- H+ + phosphatidylserine (Ecoli) → CO2 + Phosphatidylethanolamine (Ecoli) in the cytosol. Phosphatidylserine decarboxylase (Ecoli) (EC 4.1.1.65), no gene assigned.
- NADPH + H+ + Dehydroferreirin ⇌ NADP + Ferreirin in the cytosol. ferreirin:NADP+ oxidoreductase (EC 1.3.1.45), no gene assigned.
- NADPH + H+ + GDP-4-keto-6-L-deoxygalactose → NADP + GDP-L-fucose in the cytosol. rxn04866 (EC 1.1.1.271), no gene assigned.
- GDP-L-fucose + beta-D-Galactosyl-R ⇌ GDP + alpha-L-Fucosyl-1,2-beta-D-galactosyl-R in the cytosol. GDP-L-fucose:beta-D-galactosyl-R 2-fucosyltransferase (EC 2.4.1.69), no gene assigned.
- NADH + H+ + L-Sorbose → NAD + L-Iditol in the cytosol. L-iditol:NAD+ 2-oxidoreductase (EC 1.1.1.14), no gene assigned.
- NADPH + H+ + CoA-disulfide → NADP + 2 CoA in the cytosol. CoA:NADP+ oxidoreductase (EC 1.8.1.14), no gene assigned.
- H2O + 5'-Ribonucleotide → Phosphate + H+ + Ribonucleoside in the cytosol. 5'-ribonucleotide phosphohydrolase (EC 3.1.3.5), no gene assigned.
- ATP + CoA + H+ + fa1 → PPi + AMP + fa1coa in the cytosol. FACOAL140(ISO) (EC 6.2.1.3), no gene assigned.
- ATP + CoA + H+ + fa4 → PPi + AMP + fa4coa in the cytosol. FACOAL150(anteiso) (EC 6.2.1.3), no gene assigned.
- ATP + CoA + H+ + fa3 → PPi + AMP + fa3coa in the cytosol. FACOAL150(ISO) (EC 6.2.1.3), no gene assigned.
- ATP + CoA + H+ + fa6 → PPi + AMP + fa6coa in the cytosol. FACOAL160(ISO) (EC 6.2.1.3), no gene assigned.
- ATP + CoA + H+ + fa12 → PPi + AMP + fa12coa in the cytosol. FACOAL170(anteiso) (EC 6.2.1.3), no gene assigned.
- ATP + CoA + H+ + fa11 → PPi + AMP + fa11coa in the cytosol. FACOAL170(ISO) (EC 6.2.1.3), no gene assigned.
- H2S2O3 + O-Acetyl-L-serine + trdrd → Acetate + Sulfite + L-Cysteine + trdox in the cytosol. cysteine synthase (Thiosulfate) (EC 4.2.99.8, 2.5.1.47, 2.5.1.49), no gene assigned.
- H2O + Dinucleotide → 2 Mononucleotide in the cytosol. Dinucleotide nucleotidohydrolase (EC 3.6.1.9), no gene assigned.
- NADH + NH3 + 2-Oxo acid → H2O + NAD + alpha-Amino acid in the cytosol. rxn05778 (EC 1.4.1.1, 1.4.1.2, 1.4.1.3, 1.4.1.4, 1.4.1.5, 1.4.1.7, 1.4.1.8, 1.4.1.9, 1.4.1.10, 1.4.1.12, 1.4.1.15, 1.4.1.19, 1.4.1.20), no gene assigned.
- NADPH + NH3 + 2-Oxo acid → H2O + NADP + alpha-Amino acid in the cytosol. rxn05779 (EC 1.4.1.1, 1.4.1.2, 1.4.1.3, 1.4.1.4, 1.4.1.5, 1.4.1.7, 1.4.1.8, 1.4.1.9, 1.4.1.10, 1.4.1.12, 1.4.1.15, 1.4.1.19, 1.4.1.20), no gene assigned.
- H2O + NAD + RCHO → NADH + Carboxylic acid + 2 H+ in the cytosol. Aldehyde:NAD+ oxidoreductase (EC 1.2.1.3), no gene assigned.
- H2O + Acyl phosphate → Phosphate + Carboxylic acid + 2 H+ in the cytosol. Acyl phosphate phosphohydrolase (EC 3.6.1.7), no gene assigned.
- H2O + 3-Acylpyruvate → Pyruvate + Carboxylic acid + H+ in the cytosol. 3-Acylpyruvate acylhydrolase (EC 3.7.1.5), no gene assigned.
- NADH + H+ + Ketone → NAD + Secondary alcohol in the cytosol. Secondary_alcohol:NAD+ oxidoreductase (EC 1.1.1.1), no gene assigned.
- H2O + Phosphate monoester → Phosphate + Alcohol + H+ in the cytosol. Orthophosphoric-monoester phosphohydrolase (alkaline optimum) (EC 3.1.3.1, 3.1.3.2), no gene assigned.
- 2 NADH + H+ + L-Histidine → H2O + 2 NAD + L-Histidinal in the cytosol. L-Histidinal:NAD+ oxidoreductase (EC 1.1.1.23), no gene assigned.
- H2O + Triglyceride → Carboxylic acid + H+ + 1,2-Diacyl-sn-glycerol in the cytosol. triacylglycerol acylhydrolase (EC 3.1.1.3, 3.1.1.34, 3.1.1.79), no gene assigned.
- H2O + 1,2-Diacyl-sn-glycerol → Carboxylic acid + H+ + 2-Glyceride in the cytosol. 1,2-Diacyl-sn-glycerol acylhydrolase (EC 3.1.1.3), no gene assigned.
- NADH + H+ + trans-2,3-Dehydroacyl-[acyl-carrier protein] → NAD + Acyl-[acyl-carrier protein] in the cytosol. acyl-[acyl-carrier-protein]:NAD+ oxidoreductase (EC 1.3.1.9), no gene assigned.
- NADPH + H+ + trans-2,3-Dehydroacyl-[acyl-carrier protein] → NADP + Acyl-[acyl-carrier protein] in the cytosol. Acyl-[acyl-carrier protein]:NADP+ oxidoreductase (A-specific) (EC 1.3.1.10, 1.3.1.39), no gene assigned.
- NADH + H+ + Q → NAD + QH2 in the cytosol. NADH:ubiquinone oxidoreductase (EC 1.6.5.3), no gene assigned.
- H2O + Protein glutamine → NH3 + Protein glutamate in the cytosol. Protein glutamine amidohydrolase (EC 3.5.1.44), no gene assigned.
- ADP + H+ + Protein N-pros-phosphohistidine → ATP + Protein histidine in the cytosol. ATP:protein-L-histidine N(pi)-phosphotransferase (EC 2.7.13.1), no gene assigned.
- ATP + N-Acyl-D-mannosamine → ADP + N-Acyl-D-mannosamine 6-phosphate in the cytosol. ATP:N-acyl-D-mannosamine 6-phosphotransferase (EC 2.7.1.60), no gene assigned.
- N-Acyl-D-mannosamine 6-phosphate ⇌ N-Acyl-D-glucosamine 6-phosphate in the cytosol. N-Acyl-D-glucosamine 6-phosphate 2-epimerase (EC 5.1.3.9), no gene assigned.
- UDP-N-acetylglucosamine + 1-Phosphatidyl-myo-inositol ⇌ UDP + N-Acetyl-D-glucosaminylphosphatidylinositol in the cytosol. UDP-N-acetyl-D-glucosamine:phosphatidylinositol (EC 2.4.1.198), no gene assigned.
- UDP-galactose + beta-D-Galactosyl-1,4-N-acetyl-D-glucosaminyl-R ⇌ UDP + alpha-D-Galactosyl-1,3-beta-D-galactosyl-1,4-N-acetyl-D- glucosaminyl-R in the cytosol. UDPgalactose:beta-D-galactosyl-1,4-N-acetyl-D-glucosaminide (EC 2.4.1.87), no gene assigned.
- S-Adenosyl-L-methionine + DNA adenine → S-Adenosyl-homocysteine + H+ + DNA 6-methylaminopurine in the cytosol. rxn06285 (EC 2.1.1.72), no gene assigned.
- tRNA uridine → tRNA pseudouridine in the cytosol. tRNA-uridine uracilmutase (EC 5.4.99.12), no gene assigned.
- H2O + alpha-L-Fucoside → Alcohol + L-Fucose in the cytosol. alpha-L-fucoside fucohydrolase (EC 3.2.1.51), no gene assigned.
- (R)-3-Hydroxyacyl-CoA ⇌ H2O + cis-2,3-Dehydroacyl-CoA in the cytosol. (3R)-3-Hydroxyacyl-CoA hydro-lyase (EC 4.2.1.17), no gene assigned.
- H2O + ADP-D-ribosyl-[dinitrogen reductase] ⇌ ADP-D-ribose + [Dinitrogen reductase] in the cytosol. ADP-D-ribosyl-[dinitrogen reductase] ADPribosylhydrolase (EC 3.2.2.24), no gene assigned.
- H2O + GM3 → Neu5Ac + LacCer in the cytosol. rxn06394 (EC 3.2.1.18), no gene assigned.
- 3 NADP + 9 H+ + Selenite → 3 H2O + 3 NADPH + Selenide in the cytosol. Hydrogen selenide:NADP+ oxidoreductase (EC 1.8.1.2), no gene assigned.
- Base Q + tRNA guanine → H+ + Guanine + tRNA queuine in the cytosol. tRNA-guanine:queuine tRNA-ribosyltransferase (EC 2.4.2.29), no gene assigned.
- H2O + Monoamide of a dicarboxylic acid → NH3 + Dicarboxylate in the cytosol. Monoamide of a dicarboxylic acid amidohydrolase (EC 3.5.1.3), no gene assigned.
- H2O + Monocarboxylic acid amide → NH3 + Carboxylic acid in the cytosol. Monocarboxylic acid amide amidohydrolase (EC 3.5.1.4), no gene assigned.
- NAD + Protein dithiol → NADH + H+ + Protein disulfide in the cytosol. NADH:protein-disulfide oxidoreductase (EC 1.8.1.8), no gene assigned.
- NADP + Protein dithiol ⇌ NADPH + H+ + Protein disulfide in the cytosol. NADPH:protein-disulfide oxidoreductase (EC 1.8.1.8), no gene assigned.
- 2 H2 + Ferricytochrome c3 → 4 H+ + Ferrocytochrome c3 in the cytosol. Hydrogen:ferricytochrome-c3 oxidoreductase (EC 1.12.2.1), no gene assigned.
- UDP-glucose + (Glycerophosphate)n ⇌ UDP + alpha-D-Glucosylpoly(glycerol phosphate) in the cytosol. UDPglucose:poly(glycerol-phosphate) alpha-D-glucosyltransferase (EC 2.4.1.52), no gene assigned.
- H2O + S-(2-Hydroxyacyl)glutathione → GSH + 2-Hydroxy carboxylate in the cytosol. S-(2-Hydroxyacyl)glutathione hydrolase (EC 3.1.2.6), no gene assigned.
- 2 GSH + 2 H+ + Arsenate ⇌ H2O + Oxidized glutathione + Arsenite in the cytosol. arsenate reductase (EC 1.20.4.1), no gene assigned.
- NADH + H+ + Oxidized glutathione → NAD + 2 GSH in the cytosol. glutathione:NAD+ oxidoreductase (EC 1.8.1.7), no gene assigned.
- H+ + Amino acid + (5-L-Glutamyl)-peptide ⇌ Peptide + 5-L-Glutamyl amino acid in the cytosol. (5-Glutamyl)-peptide:amino-acid 5-glutamyltransferase (EC 2.3.2.2), no gene assigned.
- H+ + Se-Methylselenocysteine + (5-L-Glutamyl)-peptide ⇌ 5-L-Glutamyl-Se-methylselenocysteine + Peptide in the cytosol. (5-Glutamyl)-peptide:amino-acid 5-glutamyltransferase (EC 2.3.2.2), no gene assigned.
- H2O + N-Substituted aminoacyl-tRNA → H+ + tRNA + N-Substituted amino acid in the cytosol. Aminoacyl-tRNA aminoacylhydrolase (EC 3.1.1.29), no gene assigned.
- trdrd + Ribonucleoside diphosphate → H2O + 2'-Deoxyribonucleoside diphosphate + trdox in the cytosol. 2'-Deoxyribonucleoside diphosphate:oxidized-thioredoxin (EC 1.17.4.1), no gene assigned.
- Ribonucleoside triphosphate + trdrd → H2O + 2'-Deoxyribonucleoside triphosphate + trdox in the cytosol. 2'-Deoxyribonucleoside triphosphate:oxydized-thioredoxin (EC 1.17.4.2), no gene assigned.